Ubiquinone and other terpenoid-quinone biosynthesis in Cyanidioschyzon merolae strain 10D
Subsystem of Path2Models BMID000000141432, a genome-scale metabolic model of Cyanidioschyzon merolae strain 10D. It holds 19 reactions and 13 genes.
The model assigns no subsystems; reactions are grouped by the KEGG pathway of their KEGG reaction, so a group may be only a fragment of its pathway. Arrows are two-way because the pipeline did not curate directions.

- plastoquinone-9 + S-adenosyl-L-homocysteine <=> S-adenosyl-L-methionine + 2-methyl-6-solanyl-1,4-benzoquinol in the intracellular. R08783 (EC 2.1.1.-), encoded by CYME_CMD011C [CMD011C]. KEGG R08783.
- H(+) + homogentisate + Solanesyl diphosphate <=> H(+) + diphosphate(3-) + CO(2) + 2-methyl-6-solanyl-1,4-benzoquinol in the intracellular. all-trans-nonaprenyl-diphosphate:homogentisate nonaprenyltransferase (decarboxylating) (EC 2.5.1.-), encoded by CYME_CMS413C [CMS413C]. KEGG R08782.
- CO(2) + homogentisate <=> 3-(4-hydroxyphenyl)pyruvate + dioxygen in the intracellular. 4-Hydroxyphenylpyruvate:oxygen oxidoreductase (hydroxylating,decarboxylating) (EC 1.13.11.27), encoded by CYME_CMI063C [CMI063C]. KEGG R02521.
- 2-oxoglutarate + L-tyrosine zwitterion <=> 3-(4-hydroxyphenyl)pyruvate + L-glutamate in the intracellular. L-tyrosine:2-oxoglutarate aminotransferase (EC 2.6.1.1, 2.6.1.5, 2.6.1.57, 2.6.1.9), encoded by CYME_CMT533C [CMT533C] or CYME_CMC148C [CMC148C] or CYME_CMT439C [CMT439C]. KEGG R00734.
- H2O + 2-Polyprenyl-6-methoxy-1,4-benzoquinone <=> dioxygen + 2-Polyprenyl-6-methoxyphenol in the intracellular. R08773 (EC 1.14.13.-), encoded by CYME_CMQ068C [CMQ068C]. KEGG R08773.
- H2O + 2-hexaprenyl-6-methoxy-1,4-benzoquinone <=> dioxygen + 2-hexaprenyl-6-methoxyphenol in the intracellular. R04982 (EC 1.14.13.-), encoded by CYME_CMQ068C [CMQ068C]. KEGG R04982.
- H2O + NADP(+) + 2-Polyprenyl-3-methyl-5-hydroxy-6-methoxy-1,4-benzoquinone <=> H(+) + dioxygen + NADPH + 2-Polyprenyl-3-methyl-6-methoxy-1,4-benzoquinone in the intracellular. R08775 (EC 1.14.13.-), encoded by CYME_CMH107C [CMH107C]. KEGG R08775.
- S-adenosyl-L-homocysteine + 2-Polyprenyl-3-methyl-6-methoxy-1,4-benzoquinone <=> S-adenosyl-L-methionine + 2-Polyprenyl-6-methoxy-1,4-benzoquinone in the intracellular. R08774 (EC 2.1.1.201), encoded by CYME_CMI231C [CMI231C]. KEGG R08774.
- H(+) + S-adenosyl-L-homocysteine + 2,3-dimethyl-6-phytyl-1,4-benzoquinol <=> S-adenosyl-L-methionine + 2-methyl-6-phytyl-1,4-benzoquinol in the intracellular. R07501 (EC 2.1.1.-), encoded by CYME_CMD011C [CMD011C]. KEGG R07501.
- delta-tocopherol <=> 2-methyl-6-phytyl-1,4-benzoquinol in the intracellular. R07503, encoded by CYME_CML326C [CML326C]. KEGG R07503.
- H(+) + homogentisate + Phytyl diphosphate <=> H(+) + diphosphate(3-) + CO(2) + 2-methyl-6-phytyl-1,4-benzoquinol in the intracellular. phytyl-diphosphate:homogentisate phytyltransferase (decarboxylating) (EC 2.5.1.-), encoded by CYME_CMN202C [CMN202C]. KEGG R07500.
- H(+) + diphosphate(3-) + 4-Hydroxy-3-polyprenylbenzoate <=> 4-hydroxybenzoate + all-trans-Polyprenyl diphosphate in the intracellular. Polyisopentenylpyrolinate:4-hydroxybenzoate nonaprenyltransferase (EC 2.5.1.-, 2.5.1.39), encoded by CYME_CMT588C [CMT588C]. KEGG R05000.
- all-trans-Hexaprenyl diphosphate + 4-hydroxybenzoate <=> diphosphate(3-) + 3-hexaprenyl-4-hydroxybenzoate in the intracellular. R05616 (EC 2.5.1.-, 2.5.1.39), encoded by CYME_CMT588C [CMT588C]. KEGG R05616.
- H(+) + diphosphate(3-) + nonaprenyl-4-hydroxybenzoate <=> 4-hydroxybenzoate + Solanesyl diphosphate in the intracellular. solanesyl-diphosphate:4-hydroxybenzoate nonaprenyltransferase (EC 2.5.1.39), encoded by CYME_CMT588C [CMT588C]. KEGG R07273.
- H(+) + S-adenosyl-L-homocysteine + beta-tocopherol <=> S-adenosyl-L-methionine + delta-tocopherol in the intracellular. S-adenosyl-L-methionine:delta-tocopherol 5-O-methyltransferase (EC 2.1.1.95), encoded by CYME_CMT560C [CMT560C]. KEGG R07504.
- H(+) + S-adenosyl-L-homocysteine + (+)-alpha-tocopherol <=> S-adenosyl-L-methionine + gamma-tocopherol in the intracellular. S-adenosyl-L-methionine:gamma-tocopherol 5-O-methyltransferase (EC 2.1.1.95), encoded by CYME_CMT560C [CMT560C]. KEGG R07236.
- H(+) + S-adenosyl-L-homocysteine + 2-Hexaprenyl-3-methyl-6-methoxy-1,4-benzoquinone <=> S-adenosyl-L-methionine + 2-hexaprenyl-6-methoxy-1,4-benzoquinone in the intracellular. R04983 (EC 2.1.1.201), encoded by CYME_CMI231C [CMI231C]. KEGG R04983.
- gamma-tocopherol <=> 2,3-dimethyl-6-phytyl-1,4-benzoquinol in the intracellular. R07502, encoded by CYME_CML326C [CML326C]. KEGG R07502.
- H(+) + H2O + NADP(+) + 2-Hexaprenyl-3-methyl-5-hydroxy-6-methoxy-1,4-benzoquinone <=> H(+) + dioxygen + NADPH + 2-Hexaprenyl-3-methyl-6-methoxy-1,4-benzoquinone in the intracellular. R04984 (EC 1.14.13.-), encoded by CYME_CMH107C [CMH107C]. KEGG R04984.